# Purine metabolism - Candidatus Mancarchaeum acidiphilum Mia14
KEGG pathway marh00230
Organism: Candidatus Mancarchaeum acidiphilum Mia14 (Prokaryotes > Archaea > Microcaldota > Mancarchaeum)
Projected from a reference pathway through KEGG orthologs, so not all of it need apply to this organism.
Only part of this genome's gene assignments is listed here.
Class: Metabolism > Nucleotide metabolism

## Deoxyribonucleotide biosynthesis, ADP/GDP/CDP/UDP => dATP/dGTP/dCTP/dUTP (module M00053, partly present)
(1) ADP => dADP. dADP + Thioredoxin disulfide + H2O <=> Thioredoxin + ADP (R02017, EC 1.17.4.1). Catalysed by ribonucleoside-diphosphate reductase alpha chain: Mia14_0568.
(2) dADP <=> dATP. ATP + dADP <=> ADP + dATP (R01137, EC 2.7.4.6). Catalysed by nucleoside-diphosphate kinase: Mia14_0221.
(3) New starting compound: GDP => dGDP. dGDP + Thioredoxin disulfide + H2O <=> GDP + Thioredoxin (R02019, EC 1.17.4.1). Catalysed by ribonucleoside-diphosphate reductase alpha chain: Mia14_0568.
(4) dGDP <=> dGTP. ATP + dGDP <=> ADP + dGTP (R01857, EC 2.7.4.6). Catalysed by nucleoside-diphosphate kinase: Mia14_0221.
(5) New starting compound: CDP => dCDP. dCDP + Thioredoxin disulfide + H2O <=> Thioredoxin + CDP (R02024, EC 1.17.4.1). Catalysed by ribonucleoside-diphosphate reductase alpha chain: Mia14_0568.
(6) dCDP => dCTP. ATP + dCDP <=> ADP + dCTP (R02326, EC 2.7.4.6). Catalysed by nucleoside-diphosphate kinase: Mia14_0221.
(7) New starting compound: UDP => dUDP. dUDP + Thioredoxin disulfide + H2O <=> Thioredoxin + UDP (R02018, EC 1.17.4.1). Catalysed by ribonucleoside-diphosphate reductase alpha chain: Mia14_0568.
(8) dUDP => dUTP. ATP + dUDP <=> ADP + dUTP (R02331, EC 2.7.4.6). Catalysed by nucleoside-diphosphate kinase: Mia14_0221.

## Adenine ribonucleotide biosynthesis, IMP => ADP,ATP (module M00049, partly present)
(1) IMP => N6-(1,2-Dicarboxyethyl)-AMP. Reaction R01135.
(2) N6-(1,2-Dicarboxyethyl)-AMP => AMP. Reaction R01083.
(3) AMP <=> ADP. ATP + AMP <=> 2 ADP (R00127, EC 2.7.4.3). Catalysed by adenylate kinase: Mia14_1026; adenylate kinase: Mia14_0209.
(4) ADP <=> ATP. ATP + NDP <=> ADP + Nucleoside triphosphate (R00331, EC 2.7.4.6). Catalysed by nucleoside-diphosphate kinase: Mia14_0221.

## Further reactions
* GDP <=> GTP. ATP + GDP <=> ADP + GTP (R00330, EC 2.7.4.6). Catalysed by nucleoside-diphosphate kinase: Mia14_0221.
* 1-(5'-Phosphoribosyl)-5-amino-4-imidazolecarboxamide <=> 5-Amino-4-imidazolecarboxyamide. 1-(5'-Phosphoribosyl)-5-amino-4-imidazolecarboxamide + Diphosphate <=> 5-Amino-4-imidazolecarboxyamide + 5-Phospho-alpha-D-ribose 1-diphosphate (R04378, EC 2.4.2.7). Catalysed by adenine phosphoribosyltransferase: Mia14_0997.
* dAMP <=> dADP. ATP + dAMP <=> ADP + dADP (R01547, EC 2.7.4.3). Catalysed by adenylate kinase: Mia14_1026; adenylate kinase: Mia14_0209.
* AMP <=> Adenine. AMP + Diphosphate <=> Adenine + 5-Phospho-alpha-D-ribose 1-diphosphate (R00190, EC 2.4.2.7). Catalysed by adenine phosphoribosyltransferase: Mia14_0997.
* P1,P4-Bis(5'-adenosyl)tetraphosphate => ATP. P1,P4-Bis(5'-adenosyl)tetraphosphate + H2O <=> ATP + AMP (R00184, EC 3.6.1.17). Catalysed by bis(5'-nucleosidyl)-tetraphosphatase: Mia14_0108.
* ATP => 3',5'-Cyclic AMP. ATP <=> 3',5'-Cyclic AMP + Diphosphate (R00089, EC 4.6.1.1). Catalysed by adenylate cyclase, class 2: Mia14_0290, Mia14_0304.
* dGTP => dGMP. dGTP + H2O <=> dGMP + Diphosphate (R01855, EC 3.6.1.-). Catalysed by XTP/dITP diphosphohydrolase: Mia14_0513.
* dZDP => dZTP. dZDP + ATP <=> dZTP + ADP (R12853, EC 2.7.4.6). Catalysed by nucleoside-diphosphate kinase: Mia14_0221.
* GTP => 3',5'-Cyclic GMP. GTP <=> 3',5'-Cyclic GMP + Diphosphate (R00434, EC 4.6.1.1). Catalysed by adenylate cyclase, class 2: Mia14_0290, Mia14_0304.
* GTP => P1,P4-Bis(5'-guanosyl) tetraphosphate. P1,P4-Bis(5'-guanosyl) tetraphosphate + H2O <=> GTP + GMP (R01232, EC 3.6.1.17). Catalysed by bis(5'-nucleosidyl)-tetraphosphatase: Mia14_0108.
* ITP => IDP. ITP + H2O <=> IDP + Orthophosphate (R00719, EC 3.6.1.73). Catalysed by inosine/xanthosine triphosphatase: Mia14_0409.
* IDP <=> ITP. ATP + IDP <=> ADP + ITP (R00722, EC 2.7.4.6). Catalysed by nucleoside-diphosphate kinase: Mia14_0221.
* ITP => IMP. ITP + H2O <=> IMP + Diphosphate (R00720, EC 3.6.1.66). Catalysed by XTP/dITP diphosphohydrolase: Mia14_0513.
* ADP-ribose => D-Ribose 5-phosphate. ADP-ribose + H2O <=> AMP + D-Ribose 5-phosphate (R01054, EC 3.6.1.13, 3.6.1.-). Catalysed by ADP-ribose diphosphatase: Mia14_0432.
* P1,P4-Bis(5'-xanthosyl) tetraphosphate => XTP. P1,P4-Bis(5'-xanthosyl) tetraphosphate + H2O <=> XTP + Xanthosine 5'-phosphate (R02805, EC 3.6.1.17). Catalysed by bis(5'-nucleosidyl)-tetraphosphatase: Mia14_0108.
* XTP => Xanthosine 5'-phosphate. XTP + H2O <=> Xanthosine 5'-phosphate + Diphosphate (R02720, EC 3.6.1.66). Catalysed by XTP/dITP diphosphohydrolase: Mia14_0513.
* dIDP <=> dITP. ATP + dIDP <=> ADP + dITP (R03530, EC 2.7.4.6). Catalysed by nucleoside-diphosphate kinase: Mia14_0221.
* dITP => 2'-Deoxyinosine 5'-phosphate. dITP + H2O <=> 2'-Deoxyinosine 5'-phosphate + Diphosphate (R03531, EC 3.6.1.66). Catalysed by XTP/dITP diphosphohydrolase: Mia14_0513.
